Protein lipoylation via endogenous pathway in Kaistella carnis

Class: Protein modification. Proteins placed by automatic annotation (unreviewed entries).

Sub-pathway: protein N(6)-(lipoyl)lysine from octanoyl-[acyl-carrier-protein]
Step 1 of 2: lipoyl(octanoyl) transferase (EC 2.3.1.181). Genes: lipB (EIB73_01930, A0A3G8XF61)
  octanoyl-[ACP] + L-lysyl-[protein] = N(6)-octanoyl-L-lysyl-[protein] + holo-[ACP] + H(+) [RHEA:17665]
Step 2 of 2: lipoyl synthase (EC 2.8.1.8). Genes: lipA (EIB73_14195, A0A3G8Y0Y4)
  [[Fe-S] cluster scaffold protein carrying a second [4Fe-4S](2+) cluster] + N(6)-octanoyl-L-lysyl-[protein] + 2 oxidized [2Fe-2S]-[ferredoxin] + 2 S-adenosyl-L-methionine + 4 H(+) = [[Fe-S] cluster scaffold protein] + N(6)-[(R)-dihydrolipoyl]-L-lysyl-[protein] + 4 Fe(3+) + 2 hydrogen sulfide + 2 5'-deoxyadenosine + 2 L-methionine + 2 reduced [2Fe-2S]-[ferredoxin] [RHEA:16585]
